modelBC (27410/27410-2020-group-project-group-7_vibrio-natriegens): Glutamate metabolism
Organism: Vibrio natriegens NBRC 15636 = ATCC 14048 = DSM 759
6 reactions and 11 genes.
The model file names no subsystems; reactions are grouped by the subsystem or pathway that their identifiers have in BiGG, VMH, KEGG or MetaCyc, so a group may be only a fragment of its pathway.

reaction | equation | compartment | EC | gene rule | PMID
Glutaminase | L-Glutamine + H2O => L-Glutamate + Ammonium | periplasm | 6.3.5.5 | WP_020334548.1 | -
Glutamine synthetase | ATP + L-Glutamate + Ammonium => ADP + L-Glutamine + H+ + Phosphate | cytosol | 6.3.1.2 | WP_014230521.1 or WP_020336398.1 | -
Glutaminase | L-Glutamine + H2O => L-Glutamate + Ammonium | cytosol | 6.3.5.5 | WP_014233039.1 or WP_020335521.1 | -
Glutamate dehydrogenase  NAD | L-Glutamate + H2O + NAD+ => 2-Oxoglutarate + H+ + NADH + Ammonium | cytosol | 1.4.1.4 | WP_014231888.1 | -
Glutamate synthase  NADH2 | 2-Oxoglutarate + L-Glutamine + H+ + NADH => 2 L-Glutamate + NAD+ | cytosol | 1.4.1.14 | WP_020334779.1 | -
Glutamate synthase (NADPH) | 2-Oxoglutarate + L-Glutamine + H+ + NADPH => 2 L-Glutamate + NADP+ | cytosol | 1.4.1.13 | WP_014230821.1 or WP_020334779.1 or WP_020335903.1 or (WP_014230821.1 and WP_020335901.1) or (WP_014230823.1 and WP_020335903.1) | -

Genes: WP_014230521.1, WP_020336398.1, WP_014231888.1, WP_014233039.1, WP_020335521.1, WP_020334548.1, WP_020334779.1, WP_014230821.1, WP_020335903.1, WP_020335901.1, WP_014230823.1